D-glucarate degradation in Kribbella jejuensis

Class: Carbohydrate acid metabolism. Proteins placed by automatic annotation (unreviewed entries).

Sub-pathway: 2,5-dioxopentanoate from D-glucarate
Step 2 of 2: 5-dehydro-4-deoxyglucarate dehydratase (EC 4.2.1.41). Genes: FB475_0859 (A0A542END3)
  5-dehydro-4-deoxy-D-glucarate + H(+) = 2,5-dioxopentanoate + CO2 + H2O [RHEA:24608]
